Isopentenyl diphosphate biosynthesis via mevalonate pathway in Schistosoma mattheei

Class: Isoprenoid biosynthesis. Proteins placed by automatic annotation (unreviewed entries).

Other members. Genes: SMTD_LOCUS9104 (A0A183P418), SMTD_LOCUS9400 (A0A183P4W4)
